A KEGG organism pathway
Organism: Clostridium beijerinckii NCIMB 8052 (Prokaryotes > Bacteria > Clostridia > Clostridium)
Derived from the reference map by orthology, which does not show that the pathway is active here.

## Reactions
  myo-Inositol <=> 2,4,6/3,5-Pentahydroxycyclohexanone. myo-Inositol + NAD+ <=> 2,4,6/3,5-Pentahydroxycyclohexanone + NADH + H+ (R01183, EC 1.1.1.18). Catalysed by myo-inositol 2-dehydrogenase / D-chiro-inositol 1-dehydrogenase: Cbei_4547.
  2,4,6/3,5-Pentahydroxycyclohexanone <=> 3D-3,5/4-Trihydroxycyclohexane-1,2-dione. 2,4,6/3,5-Pentahydroxycyclohexanone <=> 3D-3,5/4-Trihydroxycyclohexane-1,2-dione + H2O (R02782, EC 4.2.1.44). Catalysed by inosose dehydratase: Cbei_4546.
  3D-3,5/4-Trihydroxycyclohexane-1,2-dione => 5-Deoxy-D-glucuronate. 3D-3,5/4-Trihydroxycyclohexane-1,2-dione + H2O <=> 5-Deoxy-D-glucuronate (R08603, EC 3.7.1.22). Catalysed by 3D-(3,5/4)-trihydroxycyclohexane-1,2-dione acylhydrolase (decyclizing): Cbei_4548.
  5-Deoxy-D-glucuronate <=> 2-Deoxy-5-keto-D-gluconic acid (R08503, EC 5.3.1.30). Catalysed by 5-deoxy-glucuronate isomerase: Cbei_4549.
  2-Deoxy-5-keto-D-gluconic acid => 2-Deoxy-5-keto-D-gluconic acid 6-phosphate. 2-Deoxy-5-keto-D-gluconic acid + ATP <=> 2-Deoxy-5-keto-D-gluconic acid 6-phosphate + ADP (R05661, EC 2.7.1.92). Catalysed by 5-dehydro-2-deoxygluconokinase: Cbei_4550.
  Glycerone phosphate => D-Glyceraldehyde 3-phosphate. D-Glyceraldehyde 3-phosphate <=> Glycerone phosphate (R01015, EC 5.3.1.1). Catalysed by triosephosphate isomerase (TIM): Cbei_0599.
  1D-chiro-Inositol <=> 1-Keto-D-chiro-inositol. 1D-chiro-Inositol + NAD+ <=> 1-Keto-D-chiro-inositol + NADH + H+ (R09951, EC 1.1.1.369). Catalysed by myo-inositol 2-dehydrogenase / D-chiro-inositol 1-dehydrogenase: Cbei_4547.
  scyllo-Inositol <=> 2,4,6/3,5-Pentahydroxycyclohexanone. scyllo-Inositol + NADP+ <=> 2,4,6/3,5-Pentahydroxycyclohexanone + NADPH + H+ (R09954, EC 1.1.1.-). Catalysed by scyllo-inositol 2-dehydrogenase (NADP+): Cbei_3259.

Name of this pathway: Inositol phosphate metabolism - Clostridium beijerinckii NCIMB 8052
KEGG pathway cbe00562
Class: Metabolism > Carbohydrate metabolism
